Glycine biosynthesis in Ligilactobacillus agilis DSM 20509

Class: Amino-acid biosynthesis. Proteins placed by automatic annotation (unreviewed entries).

Sub-pathway: glycine from L-serine
Step 1 of 1: glycine hydroxymethyltransferase (EC 2.1.2.1). Genes: glyA (FC14_GL001286, A0A0R2A8C1)
  (6R)-5,10-methylene-5,6,7,8-tetrahydrofolate + glycine + H2O = (6S)-5,6,7,8-tetrahydrofolate + L-serine [RHEA:15481]
